# Cellular respiration > oxidative phosphorylation > NADH dehydrogenase complex

Organism: Ostreococcus lucimarinus
Source: MapMan bin assignment (Mercator4 X4, Ensembl Plants 39)

Cellular respiration > oxidative phosphorylation > NADH dehydrogenase complex > electron input (module N) (3):
OSTLU_43184 OSTLU_7050 OSTLU_39049

Cellular respiration > oxidative phosphorylation > NADH dehydrogenase complex > electron output (module Q) (1):
- OSTLU_18502 (predicted protein)

Cellular respiration > oxidative phosphorylation > NADH dehydrogenase complex > non-core components (13):
OSTLU_16353, OSTLU_26030, OSTLU_26150, OSTLU_26714, OSTLU_27581, OSTLU_29176, OSTLU_29536, OSTLU_30586, OSTLU_34652, OSTLU_40699, OSTLU_9210, OSTLU_9445, OSTLU_9512

Identifier: 2.4.1
Parent bin: Cellular respiration > oxidative phosphorylation
Child terms with annotated genes: Cellular respiration > oxidative phosphorylation > NADH dehydrogenase complex > electron input (module N) (3); Cellular respiration > oxidative phosphorylation > NADH dehydrogenase complex > electron output (module Q) (1); Cellular respiration > oxidative phosphorylation > NADH dehydrogenase complex > non-core components (13)
